One subsystem of Lelliottia_amnigena_S16_bc16__testmultiplegenomes_RAST_fbamodel_SEED_model (TheMEMOLab/SalmonMicrobialGenomeAtlas_SMGA), a genome-scale metabolic model of Lelliottia amnigena: 11 reactions and 10 genes.
The model file names no subsystems; reactions are grouped by the subsystem or pathway that their identifiers have in BiGG, VMH, KEGG or MetaCyc, so a group may be only a fragment of its pathway.

1. 1-Deoxy-D-xylulose-5-phosphate isomeroreductase, EC 1.1.1.267
   NADP + 2-C-methyl-D-erythritol4-phosphate <-> NADPH + H+ + 1-deoxy-D-xylulose5-phosphate  (cytosol_0)
   Genes: Lelliottia_amnigena_S16_bc16__testmultiplegenomes.RAST.CDS.1595

2. 1-hydroxy-2-methyl-2-(E)-butenyl 4-diphosphate reductase (dmpp), EC 1.17.1.2
   NADH + H+ + 1-Hydroxy-2-methyl-2-butenyl 4-diphosphate -> H2O + NAD + DMAPP  (cytosol_0)
   Genes: Lelliottia_amnigena_S16_bc16__testmultiplegenomes.RAST.CDS.1731

3. Isopentenyl-diphosphate delta3-delta2-isomerase, EC 5.3.3.2
   Isopentenyldiphosphate <-> DMAPP  (cytosol_0)
   Genes: Lelliottia_amnigena_S16_bc16__testmultiplegenomes.RAST.CDS.3337

4. Dimethylallyl-diphosphate:isopentenyl-diphosphate, EC 2.5.1.1
   Isopentenyldiphosphate + DMAPP -> PPi + H+ + Geranyldiphosphate  (cytosol_0)
   Genes: Lelliottia_amnigena_S16_bc16__testmultiplegenomes.RAST.CDS.1451 or Lelliottia_amnigena_S16_bc16__testmultiplegenomes.RAST.CDS.1450 or Lelliottia_amnigena_S16_bc16__testmultiplegenomes.RAST.CDS.1452

5. Geranyl-diphosphate:isopentenyl-diphosphate geranyltrans-transferase, EC 2.5.1.10
   Isopentenyldiphosphate + Geranyldiphosphate -> PPi + H+ + Farnesyldiphosphate  (cytosol_0)
   Genes: Lelliottia_amnigena_S16_bc16__testmultiplegenomes.RAST.CDS.1450 or Lelliottia_amnigena_S16_bc16__testmultiplegenomes.RAST.CDS.1451 or Lelliottia_amnigena_S16_bc16__testmultiplegenomes.RAST.CDS.1452

6. 2E 6E farnesyl diphosphate isopentenyl diphosphate farnesyltranstransferase adding 5 isopentenyl units, EC 2.5.1.90
   5 Isopentenyldiphosphate + Farnesyldiphosphate -> 5 PPi + 5 H+ + Farnesylfarnesylgeraniol  (cytosol_0)
   Genes: Lelliottia_amnigena_S16_bc16__testmultiplegenomes.RAST.CDS.2995

7. CTP: 2-C-Methyl-D-erythritol 4-phosphate cytidylyltransferase, EC 2.7.7.60
   CTP + 2-C-methyl-D-erythritol4-phosphate -> PPi + 4--cytidine5-diphospho-2-C-methyl-D-erythritol  (cytosol_0)
   Genes: Lelliottia_amnigena_S16_bc16__testmultiplegenomes.RAST.CDS.3446

8. ATP 4 Cytidine 5 diphospho 2 C methyl D erythritol 2 phosphotransferase, EC 2.7.1.148
   ATP + 4--cytidine5-diphospho-2-C-methyl-D-erythritol -> ADP + H+ + 2-phospho-4--cytidine5-diphospho-2-C-methyl-D-erythritol  (cytosol_0)
   Genes: Lelliottia_amnigena_S16_bc16__testmultiplegenomes.RAST.CDS.4547

9. 2 Phospho 4 cytidine 5 diphospho 2 C methyl D erythritol CMP lyase cyclizing, EC 4.6.1.12
   2-phospho-4--cytidine5-diphospho-2-C-methyl-D-erythritol <-> CMP + 2-C-methyl-D-erythritol2-4-cyclodiphosphate  (cytosol_0)
   Genes: Lelliottia_amnigena_S16_bc16__testmultiplegenomes.RAST.CDS.3447

10. isopentenyl-diphosphate:NAD(P)+ oxidoreductase, EC 1.17.1.2
   NADPH + H+ + 1-Hydroxy-2-methyl-2-butenyl 4-diphosphate -> H2O + NADP + Isopentenyldiphosphate  (cytosol_0)
   Genes: Lelliottia_amnigena_S16_bc16__testmultiplegenomes.RAST.CDS.1731

11. 2E 6E farnesyl diphosphate isopentenyl diphosphate cistransferase adding 8 isopentenyl units, EC 2.5.1.31
   7 Isopentenyldiphosphate + trans,trans,cis-Geranylgeranyl diphosphate -> 7 PPi + Bactoprenyl diphosphate + 7 H+  (cytosol_0)
   Genes: unknown gene

Genes: Lelliottia_amnigena_S16_bc16__testmultiplegenomes.RAST.CDS.1595, Lelliottia_amnigena_S16_bc16__testmultiplegenomes.RAST.CDS.3337, Lelliottia_amnigena_S16_bc16__testmultiplegenomes.RAST.CDS.3447, Lelliottia_amnigena_S16_bc16__testmultiplegenomes.RAST.CDS.4547, Lelliottia_amnigena_S16_bc16__testmultiplegenomes.RAST.CDS.1731, Lelliottia_amnigena_S16_bc16__testmultiplegenomes.RAST.CDS.3446, Lelliottia_amnigena_S16_bc16__testmultiplegenomes.RAST.CDS.1451, Lelliottia_amnigena_S16_bc16__testmultiplegenomes.RAST.CDS.1450, Lelliottia_amnigena_S16_bc16__testmultiplegenomes.RAST.CDS.1452, Lelliottia_amnigena_S16_bc16__testmultiplegenomes.RAST.CDS.2995

Subsystem: Terpenoid backbone biosynthesis